L-methionine biosynthesis via salvage pathway in Streptococcus viridans

Class: Amino-acid biosynthesis. Proteins placed by automatic annotation (unreviewed entries).

Sub-pathway: S-methyl-5-thio-alpha-D-ribose 1-phosphate from S-methyl-5'-thioadenosine (hydrolase route)
Step 1 of 2: adenosylhomocysteine nucleosidase (EC 3.2.2.9). Genes: mtnN (NCTC3166_00667, A0A3S4L9X8)
  5'-deoxyadenosine + H2O = 5-deoxy-D-ribose + adenine [RHEA:29859]
